One subsystem of KBase model GCF_001278035.1, a genome-scale metabolic model of Sphingopyxis sp. 113P3: 47 reactions and 41 genes.
The model file names no subsystems; reactions are grouped by the subsystem or pathway that their identifiers have in BiGG, VMH, KEGG or MetaCyc, so a group may be only a fragment of its pathway.

- H+ [extracellular space] + Fumarate [extracellular space] <-> H+ [cytosol] + Fumarate [cytosol]. Transport of dicarboxylates, extracellular (EC 2.A.56.-.-), encoded by LH20_RS02525.
- Succinate [extracellular space] + H+ [extracellular space] <-> Succinate [cytosol] + H+ [cytosol]. Transport of succinate, extracellular (EC 2.A.56.-.-), encoded by LH20_RS02525.
- H2O [cytosol] + ATP [cytosol] + Pb [cytosol] -> ADP [cytosol] + Phosphate [cytosol] + H+ [cytosol] + Pb [extracellular space]. Lead (Pb+2) ABC transporter, encoded by LH20_RS22510 and LH20_RS19495 and LH20_RS20190 and LH20_RS20005 and LH20_RS19645.
- H2O [cytosol] + ATP [cytosol] + L-alanylglycine [extracellular space] -> ADP [cytosol] + Phosphate [cytosol] + H+ [cytosol] + L-alanylglycine [cytosol]. oligopeptide-transporting ATPase (EC 3.6.3.23, 3.A.1.5.-), encoded by LH20_RS08005.
- H2O [cytosol] + ATP [cytosol] + ala-L-Thr-L [extracellular space] -> ADP [cytosol] + Phosphate [cytosol] + H+ [cytosol] + ala-L-Thr-L [cytosol]. Dipeptide transport via ABC system (ala-thr) (EC 3.A.1.5.-), encoded by LH20_RS08005.
- PPi [cytosol] + H+ [cytosol] -> PPi [extracellular space] + H+ [extracellular space]. phosphate ABC transporter permease protein, encoded by LH20_RS02795.
- H2O [cytosol] + ATP [cytosol] + ala-L-glu-L [extracellular space] -> ADP [cytosol] + Phosphate [cytosol] + H+ [cytosol] + ala-L-glu-L [cytosol]. Dipeptide transport via ABC system (ala-glu) (EC 3.A.1.5.-), encoded by LH20_RS08005.
- Phosphoenolpyruvate [cytosol] + Salicin [extracellular space] <-> Pyruvate [cytosol] + Salicin-6P [cytosol]. salicin transport via PEP:Pyr PTS, encoded by LH20_RS14095.
- H2O [cytosol] + ATP [cytosol] + Cys-Gly [extracellular space] -> ADP [cytosol] + Phosphate [cytosol] + H+ [cytosol] + Cys-Gly [cytosol]. oligopeptide-transporting ATPase (EC 3.6.3.23, 3.A.1.5.-), encoded by LH20_RS08005.
- NH3 [extracellular space] <-> NH3 [cytosol]. Ammonia transport via diffusion, encoded by LH20_RS17870.
- H2O [cytosol] + ATP [cytosol] + Gly-Met [extracellular space] -> ADP [cytosol] + Phosphate [cytosol] + H+ [cytosol] + Gly-Met [cytosol]. oligopeptide-transporting ATPase (EC 3.6.3.23, 3.A.1.5.-), encoded by LH20_RS08005.
- 0.5 O2 [cytosol] + 2.5 H+ [cytosol] + Ubiquinol-8 [cytosol] -> H2O [cytosol] + 2.5 H+ [extracellular space] + Ubiquinone-8 [cytosol]. cytochrome oxidase bo3 (ubiquinol-8: 2.5 protons), encoded by LH20_RS07235 or LH20_RS07245 or LH20_RS07250 or LH20_RS07240 or (LH20_RS17010 and LH20_RS17005) or LH20_RS13440 or (LH20_RS10360 and LH20_RS10365) or (LH20_RS17020 and LH20_RS17015).
- H2O [cytosol] + ATP [cytosol] + ala-L-asp-L [extracellular space] -> ADP [cytosol] + Phosphate [cytosol] + H+ [cytosol] + ala-L-asp-L [cytosol]. oligopeptide-transporting ATPase (EC 3.6.3.23, 3.A.1.5.-), encoded by LH20_RS08005.
- H2O [cytosol] + ATP [cytosol] + Gly-Phe [extracellular space] -> ADP [cytosol] + Phosphate [cytosol] + H+ [cytosol] + Gly-Phe [cytosol]. Gly-Phe ABC transporters (EC 3.A.1.5.-), encoded by LH20_RS08005.
- H2O [cytosol] + ATP [cytosol] + Gly-Cys [extracellular space] -> ADP [cytosol] + Phosphate [cytosol] + H+ [cytosol] + Gly-Cys [cytosol]. Gly-Cys ABC transporters (EC 3.A.1.5.-), encoded by LH20_RS08005.
- H2O [cytosol] + ATP [cytosol] + Gly-Gln [extracellular space] -> ADP [cytosol] + Phosphate [cytosol] + H+ [cytosol] + Gly-Gln [cytosol]. oligopeptide-transporting ATPase (EC 3.6.3.23, 3.A.1.5.-), encoded by LH20_RS08005.
- H2O [cytosol] + ATP [cytosol] + Vitamin B12r [extracellular space] -> ADP [cytosol] + Phosphate [cytosol] + H+ [cytosol] + Vitamin B12r [cytosol]. ATP phosphohydrolase (vitamin B12-importing) (EC 3.6.3.33), encoded by LH20_RS08970.
- Arsenate [cytosol] -> Arsenate [extracellular space]. Arsenate transporter, encoded by LH20_RS22345.
- Phosphate [cytosol] + H+ [cytosol] -> Phosphate [extracellular space] + H+ [extracellular space]. Inorganic phosphate transporter (EC 2.A.20.-.-), encoded by LH20_RS02795.
- Zn2+ [cytosol] + H+ [extracellular space] + K+ [extracellular space] <-> Zn2+ [extracellular space] + H+ [cytosol] + K+ [cytosol]. ZN2t4, encoded by LH20_RS19705 and LH20_RS06060 and LH20_RS20175 and LH20_RS19905 and LH20_RS22505.
- H2O [cytosol] + ATP [cytosol] + Gly-Tyr [extracellular space] -> ADP [cytosol] + Phosphate [cytosol] + H+ [cytosol] + Gly-Tyr [cytosol]. Gly-Try ABC transporters (EC 3.A.1.5.-), encoded by LH20_RS08005.
- H+ [cytosol] + Na+ [extracellular space] <-> H+ [extracellular space] + Na+ [cytosol]. Proton sodium antiport, encoded by LH20_RS03320.
- Co2+ [cytosol] <-> Co2+ [extracellular space]. cobalt transport in/out via permease (no H+), encoded by LH20_RS02355.
- Cl- [cytosol] <-> Cl- [extracellular space]. chlorideion transport out via diffusion, encoded by LH20_RS17025 and LH20_RS08565.
- 2-Oxoglutarate [extracellular space] + H+ [extracellular space] <-> 2-Oxoglutarate [cytosol] + H+ [cytosol]. Transport of a-ketoglutarate, extracellular (EC 2.A.1.6.-), encoded by LH20_RS02280.
- H2O [cytosol] + ATP [cytosol] + Ala-Leu [extracellular space] -> ADP [cytosol] + Phosphate [cytosol] + H+ [cytosol] + Ala-Leu [cytosol]. oligopeptide-transporting ATPase (EC 3.6.3.23, 3.A.1.5.-), encoded by LH20_RS08005.
- H+ [extracellular space] + K+ [extracellular space] + Cd2+ [cytosol] <-> H+ [cytosol] + K+ [cytosol] + Cd2+ [extracellular space]. cadminum transport out via antiport, encoded by LH20_RS19705 and LH20_RS06060 and LH20_RS20175 and LH20_RS19905 and LH20_RS22505.
- H2O [cytosol] + ATP [cytosol] + gly-asp-L [extracellular space] -> ADP [cytosol] + Phosphate [cytosol] + H+ [cytosol] + gly-asp-L [cytosol]. oligopeptide-transporting ATPase (EC 3.6.3.23), encoded by LH20_RS08005.
- H+ [extracellular space] + Nitrate [extracellular space] <-> H+ [cytosol] + Nitrate [cytosol]. nitrate transport in via proton symport, encoded by LH20_RS18960 and LH20_RS07315 and LH20_RS19105.
- H2O [cytosol] + ATP [cytosol] + gly-pro-L [extracellular space] -> ADP [cytosol] + Phosphate [cytosol] + H+ [cytosol] + gly-pro-L [cytosol]. Dipeptide transport via ABC system (gly-pro-L) (EC 3.A.1.5.-), encoded by LH20_RS08005.
- Sulfate [extracellular space] + H+ [extracellular space] <-> Sulfate [cytosol] + H+ [cytosol]. sulfate transport in via proton symport (EC 2.A.53.-.-), encoded by LH20_RS14970.
- 0.5 O2 [cytosol] + 6 H+ [cytosol] + 2 Cytochrome c2+ [cytosol] <-> H2O [cytosol] + 4 H+ [extracellular space] + 2 Cytochrome c3+ [cytosol]. cytochrome-c oxidase (H+/e- = 2) (EC 1.9.3.1), encoded by LH20_RS09400 and LH20_RS09395 and LH20_RS09415.
- H2O [cytosol] + ATP [cytosol] + Gly-Leu [extracellular space] -> ADP [cytosol] + Phosphate [cytosol] + H+ [cytosol] + Gly-Leu [cytosol]. Gly-Leu ABC transporters (EC 3.A.1.5.-), encoded by LH20_RS08005.
- O2 [extracellular space] <-> O2 [cytosol]. O2 transport via diffusion, no gene assigned.
- H2O [cytosol] + ATP [cytosol] + Vitamin B12 [extracellular space] -> ADP [cytosol] + Phosphate [cytosol] + H+ [cytosol] + Vitamin B12 [cytosol]. Vitamin ABC transport, encoded by LH20_RS08970.
- H2O [cytosol] + ATP [cytosol] + gly-glu-L [extracellular space] -> ADP [cytosol] + Phosphate [cytosol] + H+ [cytosol] + gly-glu-L [cytosol]. Dipeptide transport via ABC system (gly-glu), encoded by LH20_RS08005.
- H2O [cytosol] + ATP [cytosol] + Ala-Gln [extracellular space] -> ADP [cytosol] + Phosphate [cytosol] + H+ [cytosol] + Ala-Gln [cytosol]. oligopeptide-transporting ATPase (EC 3.6.3.23, 3.A.1.5.-), encoded by LH20_RS08005.
- H2O [cytosol] + ATP [cytosol] + met-L-ala-L [extracellular space] -> ADP [cytosol] + Phosphate [cytosol] + H+ [cytosol] + met-L-ala-L [cytosol]. Dipeptide transport via ABC system (met-ala) (EC 3.A.1.5.-), encoded by LH20_RS08005.
- H2O [cytosol] + ATP [cytosol] + gly-asn-L [extracellular space] -> ADP [cytosol] + Phosphate [cytosol] + H+ [cytosol] + gly-asn-L [cytosol]. Dipeptide transport via ABC system (gly-asn) (EC 3.A.1.5.-), encoded by LH20_RS08005.
- H2O [cytosol] + ATP [cytosol] + Ala-His [extracellular space] -> ADP [cytosol] + Phosphate [cytosol] + H+ [cytosol] + Ala-His [cytosol]. oligopeptide-transporting ATPase (EC 3.6.3.23, 3.A.1.5.-), encoded by LH20_RS08005.
- H+ [extracellular space] + L-Malate [extracellular space] <-> H+ [cytosol] + L-Malate [cytosol]. Maltose permease MAL31 (EC 2.A.56.-.-), encoded by LH20_RS02525.
- CO2 [extracellular space] <-> CO2 [cytosol]. CO2 transporter via diffusion, no gene assigned.
- 4-Hydroxy-benzylalcohol [cytosol] -> 4-Hydroxy-benzylalcohol [extracellular space]. transport of 4-hydroxybenzyl alcohol [extraorganism-cytosol](passive), no gene assigned.
- H2O [cytosol] + ATP [cytosol] + Cu2+ [extracellular space] -> ADP [cytosol] + Phosphate [cytosol] + Cu2+ [cytosol] + H+ [cytosol]. Copper transport via ABC system, encoded by LH20_RS12690 and LH20_RS22510 and LH20_RS19495 and LH20_RS20190 and LH20_RS20005 and LH20_RS19645.
- H2O [cytosol] + ATP [cytosol] + Cu2+ [cytosol] -> ADP [cytosol] + Phosphate [cytosol] + Cu2+ [extracellular space] + H+ [cytosol]. Copper-transporting ATPase (EC 3.6.3.-, 3.6.3.4, 3.A.3.-.-), encoded by LH20_RS12690 and LH20_RS22510 and LH20_RS19495 and LH20_RS20190 and LH20_RS20005 and LH20_RS19645.
- H2O [cytosol] + ATP [cytosol] + Mg [extracellular space] -> ADP [cytosol] + Phosphate [cytosol] + H+ [cytosol] + Mg [cytosol]. Mg2+-importing ATPase (EC 3.6.3.2, 7.2.2.m), no gene assigned.
- Mg [cytosol] <-> Mg [extracellular space]. magnesium transport in/out via permease (no H+) (EC 1.A.35.-.-), encoded by LH20_RS02355.

Subsystem: Transport